Phytoene biosynthesis in Fusarium denticulatum

Class: Carotenoid biosynthesis. Proteins placed by automatic annotation (unreviewed entries).

Sub-pathway: all-trans-phytoene from geranylgeranyl diphosphate
Step 1 of 1: 15-cis-phytoene synthase (EC 2.5.1.32); lycopene beta-cyclase (EC 5.5.1.19). Genes: FDENT_7020 (A0A8H5U847)
  2 (2E,6E,10E)-geranylgeranyl diphosphate = 15-cis-phytoene + 2 diphosphate [RHEA:34475]
  gamma-carotene = all-trans-beta-carotene [RHEA:32239]
  all-trans-lycopene = gamma-carotene [RHEA:32219]
